A KEGG organism pathway
Organism: Acidihalobacter ferrooxydans (Prokaryotes > Bacteria > other Gammaproteobacteria > Acidihalobacter)
Projected from a reference pathway through KEGG orthologs, so not all of it need apply to this organism.

Reaction sequence 1:
1) Uracil <=> 5,6-Dihydrouracil. 5,6-Dihydrouracil + NAD+ <=> Uracil + NADH + H+ (R00977, EC 1.3.1.1). Catalysed by dihydropyrimidine dehydrogenase (NAD+) subunit PreT: BW247_07390; dihydropyrimidine dehydrogenase (NAD+) subunit PreA: BW247_07385.
2) 5,6-Dihydrouracil <=> 3-Ureidopropionate. 5,6-Dihydrouracil + H2O <=> 3-Ureidopropionate (R02269, EC 3.5.2.2). Catalysed by dihydropyrimidinase: BW247_07380, BW247_12340.
3) 3-Ureidopropionate <=> beta-Alanine. 3-Ureidopropionate + H2O <=> beta-Alanine + CO2 + Ammonia (R00905, EC 3.5.1.6). Catalysed by beta-ureidopropionase: BW247_07395; beta-ureidopropionase / N-carbamoyl-L-amino-acid hydrolase: BW247_12315.
4) New starting compound: Thymine => (R)-5,6-Dihydrothymine. (R)-5,6-Dihydrothymine + NAD+ <=> Thymine + NADH + H+ (R11026, EC 1.3.1.1). Catalysed by dihydropyrimidine dehydrogenase (NAD+) subunit PreT: BW247_07390; dihydropyrimidine dehydrogenase (NAD+) subunit PreA: BW247_07385.
5) (R)-5,6-Dihydrothymine => (R)-3-Ureidoisobutyrate. (R)-5,6-Dihydrothymine + H2O <=> (R)-3-Ureidoisobutyrate (R03055, EC 3.5.2.2). Catalysed by dihydropyrimidinase: BW247_07380, BW247_12340.
6) (R)-3-Ureidoisobutyrate => (R)-3-Amino-2-methylpropanoate. (R)-3-Ureidoisobutyrate + H2O <=> (R)-3-Amino-2-methylpropanoate + CO2 + Ammonia (R04666, EC 3.5.1.6). Catalysed by beta-ureidopropionase: BW247_07395; beta-ureidopropionase / N-carbamoyl-L-amino-acid hydrolase: BW247_12315.

Further reactions:
  3-Oxopropanoate => Acetyl-CoA. 3-Oxopropanoate + CoA + NAD+ <=> Acetyl-CoA + CO2 + NADH + H+ (R00705, EC 1.2.1.18, 1.2.1.27). Catalysed by malonate-semialdehyde dehydrogenase (acetylating) / methylmalonate-semialdehyde dehydrogenase: BW247_03850.
  3-Oxopropanoate => Acetyl-CoA. 3-Oxopropanoate + CoA + NADP+ <=> Acetyl-CoA + CO2 + NADPH + H+ (R00706, EC 1.2.1.18). Catalysed by malonate-semialdehyde dehydrogenase (acetylating) / methylmalonate-semialdehyde dehydrogenase: BW247_03850.
  3-Oxopropanoate <=> beta-Alanine. L-Alanine + 3-Oxopropanoate <=> Pyruvate + beta-Alanine (R00907, EC 2.6.1.18). Catalysed by beta-alanine--pyruvate transaminase: BW247_14565.
  beta-Alanine => Pantothenate. ATP + (R)-Pantoate + beta-Alanine <=> AMP + Diphosphate + Pantothenate (R02473, EC 6.3.2.1). Catalysed by pantoate--beta-alanine ligase: BW247_02845.
  L-Aspartate => beta-Alanine. L-Aspartate <=> beta-Alanine + CO2 (R00489, EC 4.1.1.15). Catalysed by glutamate decarboxylase: BW247_11185.

Name of this pathway: beta-Alanine metabolism - Acidihalobacter ferrooxydans
KEGG pathway afy00410
Class: Metabolism > Metabolism of other amino acids

Modules complete in this genome:
  Pyrimidine degradation, uracil => beta-alanine, thymine => 3-aminoisobutanoate (M00046)
